# A6JJZ9
Organism: Rattus norvegicus (translated from human by orthology)
Identifier: A6JJZ9

Regulation collected from pathway and interaction resources:
1. Cdk1 (Cyclin-dependent kinase 1) activates A6JJZ9 [PhosphoSite, SIGNOR; PMID 24746669]
2. Signalling regulators without a cited paper, each activates A6JJZ9: Esr1, Foxa1 [Wang]
3. Binding partners, no direction known: Ndufv1 [HINT, IntAct; PMID 24344204, 28844695, 33961781, 30021884]; Phyhip [HPRD, SPIKE; PMID 16169070]